# Sporomusa ovata DSM 2662

Carbohydrate-active enzymes of this genome, by CAZy family (locus or protein name [GenBank protein]).
Taxonomy ID: 1123288
Lineage: cellular organisms; Bacteria; Bacillati; Bacillota; Negativicutes; Selenomonadales; Sporomusaceae; Sporomusa; Sporomusa ovata
Glycoside Hydrolases (GH) in 18 proteins; GlycosylTransferases (GT) in 64 proteins; Carbohydrate Esterases (CE) in 6 proteins; Carbohydrate-Binding Modules (CBM) in 4 proteins

GH4
  SOV_44990 (LicH) [WWV73089.1]
GH18
  SOV_18940 (Ydhd_2) [WWV70599.1]
  SOV_46020 (Ydhd_3) [WWV73192.1]
  SOV_09170 (Ydhd_1) [WWV69669.1]
GH23
  SOV_24430 (Slt_2) [WWV71136.1]
  SOV_03210 (MltC) [WWV69092.1]
  SOV_18360 (Slt_1) [WWV70541.1]
GH25
  SOV_23010 (Lyc_3) [WWV70995.1]
  SOV_35140 (Acm_2) [WWV72125.1]
  SOV_33640 (Acm_1) [WWV72004.1]
  SOV_04930 (Lyc_1) [WWV69252.1]
  SOV_17470 (Lyc_2) [WWV70453.1]
  SOV_50710 (Lyc_4) [WWV73647.1]
GH171
  SOV_44960 [WWV73086.1]
GHnc
  SOV_29290 [WWV71604.1]
GT2
  SOV_09150 (PgaC) [WWV69667.1]
  SOV_39660 (Suns_1) [WWV72556.1]
  SOV_07380 (EpsJ) [WWV69492.1]
  SOV_47330 (Wbbl_2) [WWV73317.1]
  SOV_15570 [WWV70264.1]
  SOV_09900 [WWV69742.1]
  SOV_47290 (Suns_3) [WWV73313.1]
  SOV_46310 (Suns_2) [WWV73221.1]
  SOV_46300 (Epsh_2) [WWV73220.1]
  SOV_40590 (PglI) [WWV72649.1]
  SOV_02040 [WWV68975.1]
  SOV_47310 (Suns_5) [WWV73315.1]
  SOV_40790 (Wbbl_1) [WWV72669.1]
  SOV_47300 (Suns_4) [WWV73314.1]
  SOV_07340 (Epse_1) (fragment) [WWV69488.1]
  SOV_07350 (Epse_2) (fragment) [WWV69489.1]
  SOV_26370 [WWV71327.1]
  SOV_08400 (Epsh_1) (fragment) [WWV69592.1]
GT2+GT2
  SOV_47370 (Epse_4) [WWV73321.1]
GT4
  SOV_46280 (MshA) [WWV73218.1]
  SOV_40820 (TuaH) [WWV72672.1]
  SOV_09060 (Tuac_1) [WWV69658.1]
  SOV_07410 (Glga_2) [WWV69495.1]
  SOV_46230 [WWV73213.1]
  SOV_08970 (Pimb_2) [WWV69649.1]
  SOV_07370 (PglJ) [WWV69491.1]
  SOV_40840 (Tuac_2) [WWV72674.1]
  SOV_08960 (Pimb_1) [WWV69648.1]
  SOV_09000 [WWV69652.1]
  SOV_09020 (Pimb_3) [WWV69654.1]
  SOV_46290 (Mfpsa_2) [WWV73219.1]
  SOV_46220 [WWV73212.1]
  SOV_40650 (Epsf_2) [WWV72655.1]
  SOV_05260 (Mfpsa_1) [WWV69285.1]
GT5
  SOV_00820 (Glga_1) [WWV68856.1]
GT8
  SOV_40810 (Gspa_2) [WWV72671.1]
  SOV_40620 (Gspa_1) [WWV72652.1]
GT9
  SOV_40860 (Rfaq_2) [WWV72676.1]
  SOV_13520 (Rfaq_1) [WWV70066.1]
GT17
  SOV_08250 [WWV69577.1]
GT19
  SOV_41090 (LpxB) [WWV72699.1]
GT26
  SOV_26400 (TagA) [WWV71330.1]
GT28
  SOV_03180 (Ugtp_1) [WWV69089.1]
  SOV_18200 (Ugtp_2) [WWV70525.1]
  SOV_30990 (Ugtp_3) [WWV71759.1]
  SOV_16670 (MurG) [WWV70374.1]
GT30
  SOV_41070 (WaaA) [WWV72697.1]
GT35
  SOV_00830 (Glgp_1) [WWV68857.1]
  SOV_20000 (Glgp_2) [WWV70705.1]
GT41
  SOV_47390 [WWV73323.1]
GT51
  SOV_21080 (Pbpf_1) [WWV70805.1]
  SOV_26410 (Pbpf_2) [WWV71331.1]
  SOV_05000 (MrcA) [WWV69259.1]
GT81
  SOV_06940 (GpgS) (fragment) [WWV69452.1]
GT119
  SOV_14890 (MrdB) [WWV70197.1]
  SOV_16660 (Ftsw_1) [WWV70373.1]
  SOV_26810 (Ftsw_2) [WWV71371.1]
  SOV_51420 (Ftsw_3) [WWV73718.1]
GT121
  SOV_14500 [WWV70158.1]
GT122
  SOV_07360 (EpsG) [WWV69490.1]
GT140
  SOV_46270 [WWV73217.1]
GTnc
  SOV_39700 (PseG) [WWV72560.1]
  SOV_31630 [WWV71822.1]
  SOV_40830 [WWV72673.1]
CE4
  SOV_02240 (Pgda_1) [WWV68995.1]
  SOV_10140 (Pdaa_2) [WWV69766.1]
  SOV_18930 (Pdaa_3) [WWV70598.1]
  SOV_26420 (Pgda_2) [WWV71332.1]
  SOV_00740 (PdaC) [WWV68848.1]
CE11
  SOV_41130 (LpxC) [WWV72703.1]
CBM34+GH13+GH77
  SOV_00840 (MalQ) [WWV68858.1]
CBM48+GH13
  SOV_00790 (GlgB) [WWV68853.1]
CBM50
  SOV_33510 (YneA) [WWV71991.1]
CBM50+CBM50
  SOV_02920 (Nlpd_1) [WWV69063.1]